Organism: Cicer arietinum ICC4958
Source: Carietinum_icc4958Cyc enzyme list, placed on PMN pathways by enzyme name (computationally predicted pathway/genome database)

Reaction steps:
1. ATP + L-methionine + H2O => S-adenosyl-L-methionine + phosphate + diphosphate (EC 2.5.1.6)
   enzyme: methionine adenosyltransferase, encoded by Ca_07166, Ca_01340, Ca_07970, Ca_21761, Ca_11311
2. S-adenosyl-L-methionine => H+ + S-methyl-5'-thioadenosine + 1-aminocyclopropane-1-carboxylate (EC 4.4.1.14)
   enzyme: 1-aminocyclopropane-1-carboxylate synthase, encoded by Ca_23991, Ca_06539, Ca_26006, Ca_15533, Ca_15672, Ca_20396, Ca_29593, Ca_29856, Ca_18339, Ca_22584, Ca_22724, Ca_23120
3. S-methyl-5'-thioadenosine + H2O => 5-(methylsulfanyl)-D-ribose + adenine (EC 3.2.2.9, 3.2.2.16)
   enzyme: 5'-methylthioadenosine nucleosidase, encoded by Ca_14624, Ca_29206, Ca_23063
4. ATP + 5-(methylsulfanyl)-D-ribose => H+ + ADP + S-methyl-5-thio-α-D-ribose 1-phosphate (EC 2.7.1.100)
   enzyme: MTR kinase, encoded by Ca_10572, Ca_10576
5. S-methyl-5-thio-α-D-ribose 1-phosphate => 5-(methylsulfanyl)-ribulose 1-phosphate (EC 5.3.1.23)
   enzyme: 5-methylthioribose-1-phosphate isomerase, encoded by Ca_01445
6. 5-(methylsulfanyl)-ribulose 1-phosphate => 5-(methylsulfanyl)-2,3-dioxopentyl 1-phosphate + H2O (EC 4.2.1.109)
   enzyme: methylthioribulose-1-phosphate dehydratase, encoded by Ca_00956
7. 5-(methylsulfanyl)-2,3-dioxopentyl 1-phosphate => H+ + 2-hydroxy-5-(methylsulfanyl)-3-oxopent-1-enyl 1-phosphate (EC 5.3.2.5)
   no enzyme is linked to this step in the database
8. 2-hydroxy-5-(methylsulfanyl)-3-oxopent-1-enyl 1-phosphate + H2O => 1,2-dihydroxy-5-(methylsulfanyl)pent-1-en-3-one + phosphate (EC 3.1.3.87)
   no enzyme is linked to this step in the database
9. 1,2-dihydroxy-5-(methylsulfanyl)pent-1-en-3-one + dioxygen => H+ + 4-(methylsulfanyl)-2-oxobutanoate + formate (EC 1.13.11.54)
   enzyme: 1,2-dihydroxy-5-(methylthio)pent-1-en-3-one:oxygen oxidoreductase (formate-forming), encoded by Ca_10372, Ca_10374
10. 2-oxoglutaramate + L-methionine <=> L-glutamine + 4-(methylsulfanyl)-2-oxobutanoate (EC 2.6.1)
   enzyme: 2-oxo-4-methylthiobutanoate-glutamine aminotransferase, encoded by Ca_13243, Ca_08049
11. 2-oxoglutaramate + H2O => 2-oxoglutarate + ammonium (EC 3.5.1.3, 3.5.1.111)
   enzyme: 2-oxoglutaramate amidase, encoded by Ca_28397

Genes (29): Ca_07166, Ca_01340, Ca_07970, Ca_21761, Ca_11311, Ca_23991, Ca_06539, Ca_26006, Ca_15533, Ca_15672, Ca_20396, Ca_29593, Ca_29856, Ca_18339, Ca_22584, Ca_22724, Ca_23120, Ca_14624, Ca_29206, Ca_23063, Ca_10572, Ca_10576, Ca_01445, Ca_00956, Ca_10372, Ca_10374, Ca_13243, Ca_08049, Ca_28397

Pathway name: L-methionine salvage cycle II (plants)

Identifier: PWY-7270
Synonyms: 5'-methylthioadenosine cycle; superpathway of L-methionine recycling (plants); MTA cycle; Yang cycle
Pathway class: L-methionine Salvage
Sub-pathways: S-methyl-5-thio-α-D-ribose 1-phosphate degradation I; S-methyl-5'-thioadenosine degradation I; S-adenosyl-L-methionine biosynthesis
Linked pathways: S-adenosyl-L-methionine -> spermidine biosynthesis I -> spermine biosynthesis; 1-aminocyclopropane-1-carboxylate -> ethylene biosynthesis I (plants)
Evidence in the reference record: experimental
References: PMID 19946895, 20345605

Summary (from the reference record of this pathway):
The biosynthesis of several important metabolites involves the consumption of L-methionine through the utilization of S-adenosyl-L-methionine (SAM), in a reaction that releases S-methyl-5'-thioadenosine (MTA). These metabilites include polyamines (see spermine biosynthesis, spermidine biosynthesis I and aminopropylcadaverine biosynthesis), ethene (see ethylene biosynthesis I (plants)), and bacterial auto-inducers (see autoinducer AI-1 biosynthesis). S-methyl-5'-thioadenosine is a strong inhibitor of polyamine biosynthesis and transmethylation reactions, and its concentration is tightly regulated through the methionine salvage cycle, where MTA is recycled through a series of reactions back to L-methionine. The methionine salvage pathway, also called the Yang cycle, is present with some variations in all types of organisms [PMID 19946895] (Escherichia coli is a notorious exception). It has been partially characterized from a number of organisms, including bacteria [PMID 8227039, 7852397, 8694776, 9880484, 11371200], plants, yeast [PMID 3906034], protozoal parasites [PMID 8585735, 11443076] and rat [PMID 7007366, 7068632, 7852397]. The pathway was best studied in the Gram-negative bacterium Klebsiella pneumoniae. While most of the pathway is conserved among all organisms, several variants exist that differ in the initial steps of the pathway, between S-methyl-5'-thioadenosine (MTA) and 5-methylthioribulose 1-phosphate (MTRP). These variants, describing bacteria and plants, higher eukaryotes, and protozoa, are described by several pathways under S-methyl-5'-thioadenosine Degradation. This metabolic differences in the early steps of the methionine salvage pathway are being exploited for developing new drugs targeted against pathogenic microorganisms [PMID 2854458, 2153115, 1929327]. Several variants of the methionine salvage cycle are available in MetaCyc. The pathway shown here operates in plants and includes a reaction leading to ethene biosynthesis. About This Pathway The pathway shown here depicts the formation of MTA by the production of ethene, although MTA is also formed during the biosynthesis of other compounds, such polyamines (as described in L-methionine salvage cycle I (bacteria and plants)) and phytosiderophores (as described in 2'-deoxymugineic acid phytosiderophore biosynthesis). The pathway was discovered in plants by Baur and Yang while studying ethylene biosynthesis in apple fruit tissue. They noticed that although initial methionine quantities were only sufficient for the production of ethylene for a few hours, ethylene was being produced for months. Since no volatile sulfur was detected, they had concluded that the methionine pool had to be replenished during ethylene production. Indeed, the pathway plays an important role in plants by preventing the depletion of methionine pools during times of ethylene production. When 1-aminocyclopropane-1-carboxylate is siphoned off to produce ethylene, the methylthio group of S-methyl-5'-thioadenosine (MTA) is recycled to methionine via this pathway. Unlike in higher eukaryotes, where the recycling of MTA to methionine starts with phosphorolytic cleavage by EC 2.4.2.28, S-methyl-5′-thioadenosine phosphorylase to yield S-methyl-5-thio-α-D-ribose 1-phosphate, in most bacteria and plants this conversion is achieved by the action of two enzymes - EC 3.2.2.16, methylthioadenosine nucleosidase and EC 2.7.1.100, S-methyl-5-thioribose kinase, via the intermediate S-methyl-5-thio-D-ribose [PMID 8694776, 10574451] (see S-methyl-5'-thioadenosine degradation I). Once S-methyl-5-thio-α-D-ribose 1-phosphate is formed, it is recycled back to L-methionine in 6 steps, comprising an isomerase, a dehydratase, an enolase, a phosphatase, an oxygenase, and a transaminase. The last enzyme, a glutamine-dependent transaminase, produces the byproduct 2-oxoglutaramate, which is believed to be toxic. Thus an additional enzyme, an ω-amidase that converts the latter to 2-oxoglutarate, is also considered a part of the pathway [PMID 24837359]. A note about EC 1.13.11.54, acireductone dioxygenase [iron(II)-requiring] The reaction catalyzed by EC 1.13.11.54, acireductone dioxygenase [iron(II)-requiring], can occur non-enzymatically in the presence of air. It is yet unknown whether the non-enzymatic reaction occurs in vivo [PMID 7852397]. If the enzyme that usually catalyzes this reaction binds a Ni2+ instead of Fe2+, it catalyzes a different reaction (EC 1.13.11.53, acireductone dioxygenase (Ni2+-requiring)), forming a shunt of the methionine salvage pathway (see 3-methylthiopropanoate biosynthesis) [PMID 7852397, 9880484, 11371200]. While the purpose of this shunt is yet unknown, it has been suggested that it may provide a mechanism for regulating L-methionine levels in vivo [PMID 11371200].
